Organism: Paenibacillus paeoniae. Proteins placed by automatic annotation (unreviewed entries).

Sub-pathway: 2-dehydro-3-deoxy-D-gluconate from pectin
Step 4 of 5: 5-dehydro-4-deoxy-D-glucuronate isomerase (EC 5.3.1.17). Genes: kduI (DX130_21835, A0A371P7Z2)
  5-dehydro-4-deoxy-D-glucuronate = 3-deoxy-D-glycero-2,5-hexodiulosonate [RHEA:23896]

Pathway: pectin degradation (glycan metabolism) in Paenibacillus paeoniae.
